Organism: Roseicella frigidaeris. Proteins placed by automatic annotation (unreviewed entries).

Member: methylisocitrate lyase (EC 4.1.3.30). Genes: prpB (DOO78_04770, A0A327MD95)
  (2S,3R)-3-hydroxybutane-1,2,3-tricarboxylate = pyruvate + succinate [RHEA:16809]

Pathway: propanoate degradation (organic acid metabolism) in Roseicella frigidaeris.
